EMBL GEMs Planococcus antarcticus DSM 14505: Amino Acid Metabolism
Organism: Planococcus antarcticus DSM 14505
3 reactions and 4 genes.
The model file names no subsystems; reactions are grouped by the subsystem or pathway that their identifiers have in BiGG, VMH, KEGG or MetaCyc, so a group may be only a fragment of its pathway.

1. L-alanine dehydrogenase (ALAD_L), EC 1.4.1.1
   L-Alanine + H2O + NAD+ → H+ + NADH + Ammonium + Pyruvate  (cytosol)
   Genes: WP_006830019.1 or WP_006831586.1 or WP_083387788.1

2. Pyridoxal-5-phosphate synthase (PLPS)
   Glyceraldehyde 3-phosphate + L-Glutamine + Alpha-D-Ribose 5-phosphate → L-Glutamate + H+ + 3 H2O + Phosphate + Pyridoxal 5'-phosphate  (cytosol)

3. Ornithine transacetylase (ORNTAC), EC 2.3.1.35
   N2-Acetyl-L-ornithine + L-Glutamate ⇌ N-Acetyl-L-glutamate + Ornithine  (cytosol)
   Genes: WP_006828324.1